EMBL GEMs Mycobacterium shinjukuense CCUG 53584: Transport, Inner Membrane
Organism: Mycobacterium shinjukuense CCUG 53584
65 reactions and 13 genes.
The model file names no subsystems; reactions are grouped by the subsystem or pathway that their identifiers have in BiGG, VMH, KEGG or MetaCyc, so a group may be only a fragment of its pathway.

reaction | equation | compartment | EC | gene rule | PMID
1,2 diacylglycerol transport via flipping (periplasm to cytoplasm, n-C12:0) | 1,2-Diacyl-sn-glycerol (didodecanoyl, n-C12:0) [periplasm] → 1,2-Diacyl-sn-glycerol (didodecanoyl, n-C12:0) [cytosol] | several | - | - | -
1,2 diacylglycerol transport via flipping (periplasm to cytoplasm, n-C14:0) | 1,2-Diacyl-sn-glycerol (ditetradecanoyl, n-C14:0) [periplasm] → 1,2-Diacyl-sn-glycerol (ditetradecanoyl, n-C14:0) [cytosol] | several | - | - | -
1,2 diacylglycerol transport via flipping (periplasm to cytoplasm, n-C14:1) | 1,2-Diacyl-sn-glycerol (ditetradec-7-enoyl, n-C14:1) [periplasm] → 1,2-Diacyl-sn-glycerol (ditetradec-7-enoyl, n-C14:1) [cytosol] | several | - | - | -
1,2 diacylglycerol transport via flipping (periplasm to cytoplasm, n-C18:0) | 1,2-Diacyl-sn-glycerol (dioctadecanoyl, n-C18:0) [periplasm] → 1,2-Diacyl-sn-glycerol (dioctadecanoyl, n-C18:0) [cytosol] | several | - | - | -
1,2 diacylglycerol transport via flipping (periplasm to cytoplasm, n-C18:1) | 1,2-Diacyl-sn-glycerol (dioctadec-11-enoyl, n-C18:1) [periplasm] → 1,2-Diacyl-sn-glycerol (dioctadec-11-enoyl, n-C18:1) [cytosol] | several | - | - | -
2-Acyl-sn-glycero-3-phosphoethanolamine (n-C12:0) transporter via facilitated diffusion (periplasm) | 2-Acyl-sn-glycero-3-phosphoethanolamine (n-C12:0) [periplasm] → 2-Acyl-sn-glycero-3-phosphoethanolamine (n-C12:0) [cytosol] | several | - | - | -
2-Acyl-sn-glycero-3-phosphoethanolamine (n-C14:0) transporter via facilitated diffusion (periplasm) | 2-Acyl-sn-glycero-3-phosphoethanolamine (n-C14:0) [periplasm] → 2-Acyl-sn-glycero-3-phosphoethanolamine (n-C14:0) [cytosol] | several | - | - | -
2-Acyl-sn-glycero-3-phosphoethanolamine (n-C14:1) transporter via facilitated diffusion (periplasm) | 2-Acyl-sn-glycero-3-phosphoethanolamine (n-C14:1) [periplasm] → 2-Acyl-sn-glycero-3-phosphoethanolamine (n-C14:1) [cytosol] | several | - | - | -
2-Acyl-sn-glycero-3-phosphoethanolamine (n-C16:0) transporter via facilitated diffusion (periplasm) | 2-Acyl-sn-glycero-3-phosphoethanolamine (n-C16:0) [periplasm] → 2-Acyl-sn-glycero-3-phosphoethanolamine (n-C16:0) [cytosol] | several | - | - | -
2-Acyl-sn-glycero-3-phosphoethanolamine (n-C16:1) transporter via facilitated diffusion (periplasm) | 2-Acyl-sn-glycero-3-phosphoethanolamine (n-C16:1) [periplasm] → 2-Acyl-sn-glycero-3-phosphoethanolamine (n-C16:1) [cytosol] | several | - | - | -
2-Acyl-sn-glycero-3-phosphoethanolamine (n-C18:0) transporter via facilitated diffusion (periplasm) | 2-Acyl-sn-glycero-3-phosphoethanolamine (n-C18:0) [periplasm] → 2-Acyl-sn-glycero-3-phosphoethanolamine (n-C18:0) [cytosol] | several | - | - | -
2-Acyl-sn-glycero-3-phosphoglycerol (n-C12:0) transporter via facilitated diffusion (periplasm) | 2-Acyl-sn-glycero-3-phosphoglycerol (n-C12:0) [periplasm] → 2-Acyl-sn-glycero-3-phosphoglycerol (n-C12:0) [cytosol] | several | - | - | -
2-Acyl-sn-glycero-3-phosphoglycerol (n-C14:0) transporter via facilitated diffusion (periplasm) | 2-Acyl-sn-glycero-3-phosphoglycerol (n-C14:0) [periplasm] → 2-Acyl-sn-glycero-3-phosphoglycerol (n-C14:0) [cytosol] | several | - | - | -
2-Acyl-sn-glycero-3-phosphoglycerol (n-C14:1) transporter via facilitated diffusion (periplasm) | 2-Acyl-sn-glycero-3-phosphoglycerol (n-C14:1) [periplasm] → 2-Acyl-sn-glycero-3-phosphoglycerol (n-C14:1) [cytosol] | several | - | - | -
2-Acyl-sn-glycero-3-phosphoglycerol (n-C16:1) transporter via facilitated diffusion (periplasm) | 2-Acyl-sn-glycero-3-phosphoglycerol (n-C16:1) [periplasm] → 2-Acyl-sn-glycero-3-phosphoglycerol (n-C16:1) [cytosol] | several | - | - | -
2-Acyl-sn-glycero-3-phosphoglycerol (n-C18:0) transporter via facilitated diffusion (periplasm) | 2-Acyl-sn-glycero-3-phosphoglycerol (n-C18:0) [periplasm] → 2-Acyl-sn-glycero-3-phosphoglycerol (n-C18:0) [cytosol] | several | - | - | -
2-Acyl-sn-glycero-3-phosphoglycerol (n-C18:1) transporter via facilitated diffusion (periplasm) | 2-Acyl-sn-glycero-3-phosphoglycerol (n-C18:1) [periplasm] → 2-Acyl-sn-glycero-3-phosphoglycerol (n-C18:1) [cytosol] | several | - | - | -
4 hydroxyphenylacetate transport in via proton symport periplasm | H+ [periplasm] + 4-Hydroxyphenylacetate [periplasm] → H+ [cytosol] + 4-Hydroxyphenylacetate [cytosol] | several | - | WP_083046643.1 | -
Acetate transport out via proton symport (periplasm) | Acetate [cytosol] + H+ [cytosol] → Acetate [periplasm] + H+ [periplasm] | several | - | - | -
Arsenite transporter via sodium antiport (periplasm) | Arsenite [cytosol] + Sodium [periplasm] → Sodium [cytosol] + Arsenite [periplasm] | several | - | WP_083047004.1 | -
Butanol transport via proton symport (periplasm) | H+ [periplasm] + Butanol [periplasm] ⇌ H+ [cytosol] + Butanol [cytosol] | several | - | - | -
Calcium transport via ABC system (periplasm) | ATP [cytosol] + H2O [cytosol] + Calcium [periplasm] → ADP [cytosol] + Calcium [cytosol] + H+ [cytosol] + Phosphate [cytosol] | several | 3.6.3.8 | WP_083050221.1 | -
CO2 transporter via diffusion (periplasm) | CO2 [periplasm] ⇌ CO2 [cytosol] | several | - | none (spontaneous) | -
L-carnitine outward transport (H+ antiport) | L-Carnitine [periplasm] + H+ [periplasm] ⇌ L-Carnitine [cytosol] + H+ [cytosol] | several | - | - | -
Ethanol reversible transport via diffusion (periplasm) | Ethanol [periplasm] ⇌ Ethanol [cytosol] | several | - | none (spontaneous) | -
Iron (II) transport via ABC system (GTP) (periplasm) | GTP [cytosol] + H2O [cytosol] + Fe2+ [periplasm] → Fe2+ [cytosol] + GDP [cytosol] + H+ [cytosol] + Phosphate [cytosol] | several | - | WP_083046336.1 | -
Iron (III) transport via ABC system (GTP) (periplasm) | GTP [cytosol] + H2O [cytosol] + Fe3+ [periplasm] → Fe3+ [cytosol] + GDP [cytosol] + H+ [cytosol] + Phosphate [cytosol] | several | - | WP_083046336.1 | -
Enterochelin transport2 via ABC system periplasm | ATP [cytosol] + Enterochelin [cytosol] + H2O [cytosol] → ADP [cytosol] + H+ [cytosol] + Phosphate [cytosol] + Enterochelin [periplasm] | several | - | WP_083046158.1 | -
Enterochelin transport (secretion) | Enterochelin [cytosol] + H+ [periplasm] → H+ [cytosol] + Enterochelin [periplasm] | several | - | WP_083047705.1 | -
D-glucuronate transport via proton symport, reversible (periplasm) | D-Glucuronate [periplasm] + H+ [periplasm] ⇌ D-Glucuronate [cytosol] + H+ [cytosol] | several | - | - | -
Glycerol transport via channel (periplasm) | Glycerol [cytosol] ⇌ Glycerol [periplasm] | several | - | none (spontaneous) | -
H2O transport via diffusion (periplasm) | H2O [periplasm] ⇌ H2O [cytosol] | several | - | none (spontaneous) | -
Hydrogen transport diffusion (periplasm) | H2 [periplasm] ⇌ H2 [cytosol] | several | - | none (spontaneous) | -
Hexanoate transport via proton symport, reversible (periplasm) | H+ [periplasm] + Hexanoate (n-C6:0) [periplasm] ⇌ H+ [cytosol] + Hexanoate (n-C6:0) [cytosol] | several | - | - | -
Methanol reversible transport via diffusion (periplasm) | Methanol [periplasm] ⇌ Methanol [cytosol] | several | - | none (spontaneous) | -
Manganese (Mn+2) transport in via proton symport (periplasm) | H+ [periplasm] + Mn2+ [periplasm] → H+ [cytosol] + Mn2+ [cytosol] | several | - | WP_083050258.1 | -
Methanesulfonate transport via ABC system (periplasm) | ATP [cytosol] + H2O [cytosol] + Methanesulfonate [periplasm] → ADP [cytosol] + H+ [cytosol] + Methanesulfonate [cytosol] + Phosphate [cytosol] | several | - | - | -
Oxalate:Formate antiporter (periplasm) | Formate [cytosol] + Oxalate [periplasm] ⇌ Oxalate [cytosol] + Formate [periplasm] | several | - | - | -
Phosphatidate transport via ABC system (n-C12:0, periplasm) | ATP [cytosol] + H2O [cytosol] + 1,2-didodecanoyl-sn-glycerol 3-phosphate [cytosol] → ADP [cytosol] + H+ [cytosol] + Phosphate [cytosol] + 1,2-didodecanoyl-sn-glycerol 3-phosphate [periplasm] | several | - | WP_083052450.1 or WP_083052451.1 | -
Phosphatidate transport via ABC system (n-C14:0, periplasm) | ATP [cytosol] + H2O [cytosol] + 1,2-ditetradecanoyl-sn-glycerol 3-phosphate [cytosol] → ADP [cytosol] + H+ [cytosol] + Phosphate [cytosol] + 1,2-ditetradecanoyl-sn-glycerol 3-phosphate [periplasm] | several | - | WP_083052450.1 or WP_083052451.1 | -
Phosphatidate transport via ABC system (n-C14:1, periplasm) | ATP [cytosol] + H2O [cytosol] + 1,2-ditetradec-7-enoyl-sn-glycerol 3-phosphate [cytosol] → ADP [cytosol] + H+ [cytosol] + Phosphate [cytosol] + 1,2-ditetradec-7-enoyl-sn-glycerol 3-phosphate [periplasm] | several | - | WP_083052450.1 or WP_083052451.1 | -
Phosphatidate transport via ABC system (n-C18:0, periplasm) | ATP [cytosol] + H2O [cytosol] + 1,2-dioctadecanoyl-sn-glycerol 3-phosphate [cytosol] → ADP [cytosol] + H+ [cytosol] + Phosphate [cytosol] + 1,2-dioctadecanoyl-sn-glycerol 3-phosphate [periplasm] | several | - | WP_083052450.1 or WP_083052451.1 | -
Phosphatidate transport via ABC system (n-C18:1, periplasm) | ATP [cytosol] + H2O [cytosol] + 1,2-dioctadec-11-enoyl-sn-glycerol 3-phosphate [cytosol] → ADP [cytosol] + H+ [cytosol] + Phosphate [cytosol] + 1,2-dioctadec-11-enoyl-sn-glycerol 3-phosphate [periplasm] | several | - | WP_083052450.1 or WP_083052451.1 | -
Phosphatidylethanolamine transport via ABC system (n-C12:0, periplasm) | ATP [cytosol] + H2O [cytosol] + Phosphatidylethanolamine (didodecanoyl, n-C12:0) [cytosol] → ADP [cytosol] + H+ [cytosol] + Phosphate [cytosol] + Phosphatidylethanolamine (didodecanoyl, n-C12:0) [periplasm] | several | - | WP_083052450.1 or WP_083052451.1 | -
Phosphatidylethanolamine transport via ABC system (n-C14:0, periplasm) | ATP [cytosol] + H2O [cytosol] + Phosphatidylethanolamine (ditetradecanoyl, n-C14:0) [cytosol] → ADP [cytosol] + H+ [cytosol] + Phosphate [cytosol] + Phosphatidylethanolamine (ditetradecanoyl, n-C14:0) [periplasm] | several | - | WP_083052450.1 or WP_083052451.1 | -
Phosphatidylethanolamine transport via ABC system (n-C14:1, periplasm) | ATP [cytosol] + H2O [cytosol] + Phosphatidylethanolamine (ditetradec-7-enoyl, n-C14:1) [cytosol] → ADP [cytosol] + H+ [cytosol] + Phosphate [cytosol] + Phosphatidylethanolamine (ditetradec-7-enoyl, n-C14:1) [periplasm] | several | - | WP_083052450.1 or WP_083052451.1 | -
Phosphatidylethanolamine transport via ABC system (n-C16:0, periplasm) | ATP [cytosol] + H2O [cytosol] + Phosphatidylethanolamine (dihexadecanoyl, n-C16:0) [cytosol] → ADP [cytosol] + H+ [cytosol] + Phosphate [cytosol] + Phosphatidylethanolamine (dihexadecanoyl, n-C16:0) [periplasm] | several | - | WP_083052450.1 or WP_083052451.1 | -
Phosphatidylethanolamine transport via ABC system (n-C16:1, periplasm) | ATP [cytosol] + H2O [cytosol] + Phosphatidylethanolamine (dihexadec-9enoyl, n-C16:1) [cytosol] → ADP [cytosol] + H+ [cytosol] + Phosphate [cytosol] + Phosphatidylethanolamine (dihexadec-9enoyl, n-C16:1) [periplasm] | several | - | WP_083052450.1 or WP_083052451.1 | -
Phosphatidylethanolamine transport via ABC system (n-C18:0, periplasm) | ATP [cytosol] + H2O [cytosol] + Phosphatidylethanolamine (dioctadecanoyl, n-C18:0) [cytosol] → ADP [cytosol] + H+ [cytosol] + Phosphate [cytosol] + Phosphatidylethanolamine (dioctadecanoyl, n-C18:0) [periplasm] | several | - | WP_083052450.1 or WP_083052451.1 | -
Phosphatidylglycerol transport via ABC system (n-C12:0, periplasm) | ATP [cytosol] + H2O [cytosol] + Phosphatidylglycerol (didodecanoyl, n-C12:0) [cytosol] → ADP [cytosol] + H+ [cytosol] + Phosphate [cytosol] + Phosphatidylglycerol (didodecanoyl, n-C12:0) [periplasm] | several | - | WP_083052450.1 or WP_083052451.1 | -
Phosphatidylglycerol transport via ABC system (n-C14:0, periplasm) | ATP [cytosol] + H2O [cytosol] + Phosphatidylglycerol (ditetradecanoyl, n-C14:0) [cytosol] → ADP [cytosol] + H+ [cytosol] + Phosphate [cytosol] + Phosphatidylglycerol (ditetradecanoyl, n-C14:0) [periplasm] | several | - | WP_083052450.1 or WP_083052451.1 | -
Phosphatidylglycerol transport via ABC system (n-C14:1, periplasm) | ATP [cytosol] + H2O [cytosol] + Phosphatidylglycerol (ditetradec-7-enoyl, n-C14:1) [cytosol] → ADP [cytosol] + H+ [cytosol] + Phosphate [cytosol] + Phosphatidylglycerol (ditetradec-7-enoyl, n-C14:1) [periplasm] | several | - | WP_083052450.1 or WP_083052451.1 | -
Phosphatidylglycerol transport via ABC system (n-C16:0, periplasm) | ATP [cytosol] + H2O [cytosol] + Phosphatidylglycerol (dihexadecanoyl, n-C16:0) [cytosol] → ADP [cytosol] + H+ [cytosol] + Phosphate [cytosol] + Phosphatidylglycerol (dihexadecanoyl, n-C16:0) [periplasm] | several | - | WP_083052450.1 or WP_083052451.1 | -
Phosphatidylglycerol transport via ABC system (n-C16:1, periplasm) | ATP [cytosol] + H2O [cytosol] + Phosphatidylglycerol (dihexadec-9-enoyl, n-C16:1) [cytosol] → ADP [cytosol] + H+ [cytosol] + Phosphate [cytosol] + Phosphatidylglycerol (dihexadec-9-enoyl, n-C16:1) [periplasm] | several | - | WP_083052450.1 or WP_083052451.1 | -
Phosphatidylglycerol transport via ABC system (n-C18:0, periplasm) | ATP [cytosol] + H2O [cytosol] + Phosphatidylglycerol (dioctadecanoyl, n-C18:0) [cytosol] → ADP [cytosol] + H+ [cytosol] + Phosphate [cytosol] + Phosphatidylglycerol (dioctadecanoyl, n-C18:0) [periplasm] | several | - | WP_083052450.1 or WP_083052451.1 | -
Phosphatidylglycerol transport via ABC system (n-C18:1, periplasm) | ATP [cytosol] + H2O [cytosol] + Phosphatidylglycerol (dioctadec-11-enoyl, n-C18:1) [cytosol] → ADP [cytosol] + H+ [cytosol] + Phosphate [cytosol] + Phosphatidylglycerol (dioctadec-11-enoyl, n-C18:1) [periplasm] | several | - | WP_083052450.1 or WP_083052451.1 | -
Protoheme transport via ABC system (periplasm) | ATP [cytosol] + H2O [cytosol] + Protoheme [cytosol] → ADP [cytosol] + H+ [cytosol] + Phosphate [cytosol] + Protoheme [periplasm] | several | 3.6.3.41 | - | -
H+/Propionate symporter (periplasm) | H+ [periplasm] + Propionate (n-C3:0) [periplasm] → H+ [cytosol] + Propionate (n-C3:0) [cytosol] | several | - | - | -
Salmochelin S4 transport via ABC system periplasm | ATP [cytosol] + H2O [cytosol] + Salmochelin-S4 [cytosol] → ADP [cytosol] + H+ [cytosol] + Phosphate [cytosol] + Salmochelin-S4 [periplasm] | several | - | WP_083046158.1 | -
Taurine transport via ABC system (periplasm) | ATP [cytosol] + H2O [cytosol] + Taurine [periplasm] → ADP [cytosol] + H+ [cytosol] + Phosphate [cytosol] + Taurine [cytosol] | several | 3.6.3.36 | - | -
Thymidine transport in via proton symport (periplasm) | H+ [periplasm] + Thymidine [periplasm] ⇌ H+ [cytosol] + Thymidine [cytosol] | several | - | - | -
Arsenate reversible transport via symport (periplasm) | H+ [periplasm] + Arsenate [periplasm] ⇌ Arsenate [cytosol] + H+ [cytosol] | several | - | - | -
Arsenate transporter via sodium antiport (periplasm) | Arsenate [cytosol] + Sodium [periplasm] → Sodium [cytosol] + Arsenate [periplasm] | several | - | WP_083047004.1 | -
Glutathione export via ABC system (cytoplasm to periplasm) | ATP [cytosol] + Reduced glutathione [cytosol] + H2O [cytosol] → ADP [cytosol] + H+ [cytosol] + Phosphate [cytosol] + Reduced glutathione [periplasm] | several | - | WP_083052451.1 | -
Reduced glutathione via ABC system (periplasm) | ATP [cytosol] + H2O [cytosol] + Reduced glutathione [periplasm] → ADP [cytosol] + Reduced glutathione [cytosol] + H+ [cytosol] + Phosphate [cytosol] | several | - | WP_083047811.1 and WP_083048299.1 and WP_083048301.1 and WP_083048305.1 | -